Pathway: Starch and sucrose metabolism - Chitinimonas arctica
KEGG pathway cari00500
Organism: Chitinimonas arctica (Prokaryotes > Bacteria > Betaproteobacteria > Chitinimonas)
Genes are placed on KEGG's reference pathway by orthology. The organism may not use every step.
Class: Metabolism > Carbohydrate metabolism

[Glycogen biosynthesis, glucose-1P => glycogen/starch (module M00854, complete in this genome)]
1. D-Glucose 1-phosphate => UDP-glucose. UTP + D-Glucose 1-phosphate <=> Diphosphate + UDP-glucose (R00289, EC 2.7.7.9). Catalysed by UTP--glucose-1-phosphate uridylyltransferase: galU (FNU76_22420).
2. UDP-glucose => Amylose. Reaction R00292. No gene is listed for this step.
3. From the substrate of step 1: D-Glucose 1-phosphate => ADP-glucose. ATP + D-Glucose 1-phosphate <=> Diphosphate + ADP-glucose (R00948, EC 2.7.7.27). Catalysed by glucose-1-phosphate adenylyltransferase: glgC (FNU76_14830).
4. ADP-glucose => Amylose. ADP-glucose + Amylose <=> ADP + Amylose (R02421, EC 2.4.1.21). Catalysed by starch synthase: glgA (FNU76_14835).
5. Amylose <=> Starch (R02110, EC 2.4.1.18). Catalysed by 1,4-alpha-glucan branching enzyme: glgB (FNU76_14810).

[Trehalose biosynthesis, D-glucose-1P => trehalose (module M00565, partly present)]
1. D-Glucose 1-phosphate => ADP-glucose. Reaction R00948 (glgC), as in step 3 of module M00854.
2. ADP-glucose => Amylose. Reaction R02421 (glgA), as in step 4 of module M00854.
3. Amylose => Starch. Reaction R02110 (glgB), as in step 5 of module M00854.
4. Starch => Maltodextrin. Starch + n H2O <=> (n+1) Maltodextrin (R11261, EC 3.2.1.68). Catalysed by isoamylase: glgX (FNU76_14815).
5. Maltodextrin <=> 1-alpha-D-[(1->4)-alpha-D-Glucosyl](n-1)-alpha-D-glucopyranoside (R01824, EC 5.4.99.15). Catalysed by (1->4)-alpha-D-glucan 1-alpha-D-glucosylmutase: treY (FNU76_01205).
6. 1-alpha-D-[(1->4)-alpha-D-Glucosyl](n-1)-alpha-D-glucopyranoside => alpha,alpha-Trehalose. Reaction R11256. No gene is listed for this step.

[Further reactions]
Starch => D-Glucose 1-phosphate. Starch + Orthophosphate <=> Amylose + D-Glucose 1-phosphate (R02111, EC 2.4.1.1). Catalysed by pullulanase: pulA (FNU76_17650).
D-Glucose 1-phosphate <=> D-Glucose 6-phosphate (R08639, EC 5.4.2.2). Catalysed by phosphoglucomutase: FNU76_14825; phosphomannomutase / phosphoglucomutase: FNU76_17395.
D-Glucose => D-Glucose 6-phosphate. ATP + D-Glucose <=> ADP + D-Glucose 6-phosphate (R00299, EC 2.7.1.2). Catalysed by glucokinase: FNU76_23395.
alpha,alpha-Trehalose => D-Glucose. alpha,alpha-Trehalose + H2O <=> 2 D-Glucose (R00010, EC 3.2.1.28). Catalysed by alpha,alpha-trehalase: FNU76_22950.
D-Glucose 6-phosphate <=> D-Fructose 6-phosphate (R00771, EC 5.3.1.9). Catalysed by glucose-6-phosphate isomerase: FNU76_23405.
Starch <=> Dextrin + Maltose (R02112, EC 3.2.1.1). Catalysed by alpha-amylase: FNU76_23340.
Maltose => D-Glucose. Maltose + H2O <=> 2 D-Glucose (R00028, EC 3.2.1.20). Catalysed by alpha-glucosidase: FNU76_17980, FNU76_23365.
Maltodextrin => Maltose. Maltodextrin + H2O <=> Maltose (R11262, EC 3.2.1.1). Catalysed by alpha-amylase: FNU76_23340.
Sucrose => D-Glucose + D-Fructose. Sucrose + H2O <=> D-Fructose + D-Glucose (R00801, EC 3.2.1.20). Catalysed by alpha-glucosidase: FNU76_17980, FNU76_23365.
D-Fructose => D-Fructose 6-phosphate. ATP + D-Fructose <=> ADP + D-Fructose 6-phosphate (R00760, EC 2.7.1.4). Catalysed by fructokinase: FNU76_14080.

[Modules complete in this genome]
Glycogen biosynthesis, glucose-1P => glycogen/starch (M00854)
